Pathway: Flagellar assembly - Levilactobacillus brevis ATCC 367
KEGG pathway lbr02040
Organism: Levilactobacillus brevis ATCC 367 (Prokaryotes > Bacteria > Bacilli > Levilactobacillus)
The steps and any description are KEGG's general ones. This genome's genes are matched to them by orthology.
Class: Cellular Processes > Cell motility

Genes
* LVIS_1427: ABC-type amino acid transport system, periplasmic component [K02424]
* LVIS_0756: DNA-directed RNA polymerase, sigma subunit (sigma70/sigma32) [K03086]
